Protein glycosylation in Papilio polytes

Class: Protein modification. Proteins placed by automatic annotation (unreviewed entries).

Other members. Genes: I4DRF8
